Organism: Solanum lycopersicum
Source: MapMan bin assignment (MapMan store resource 539)

Main pathway (3):
- LOC101261090 (pyrroline-5-carboxylate reductase)
- Solyc08g043170
- LOC101244293 (delta-1-pyrroline-5-carboxylate synthase-like)

Alternative pathway (1):
- OAT (ornithine aminotransferase, mitochondrial)

Transporter (4):
ProT2, LOC101253191, Solyc05g052820, ProT1

MapMan bin: Amino acid metabolism > glutamate group amino acid biosynthesis > glutamate-derived amino acids > proline
Identifier: 4.1.1.4
Parent bin: Amino acid metabolism > glutamate group amino acid biosynthesis > glutamate-derived amino acids
Child terms with annotated genes: Amino acid metabolism > glutamate group amino acid biosynthesis > glutamate-derived amino acids > proline > main pathway (3); Amino acid metabolism > glutamate group amino acid biosynthesis > glutamate-derived amino acids > proline > alternative pathway (1); Amino acid metabolism > glutamate group amino acid biosynthesis > glutamate-derived amino acids > proline > proline transporter (ProT) (4)
